Erythritol degradation in Alteripontixanthobacter maritimus

Class: Carbohydrate metabolism. Proteins placed by automatic annotation (unreviewed entries).

Member: L-erythrulose-1-phosphate isomerase (EC 5.3.1.33). Genes: tpiA (HME9302_01214, A0A369Q8Y5)
  L-erythrulose 1-phosphate = D-erythrulose 4-phosphate [RHEA:49588]
